Organism: Oryza brachyantha
Source: MapMan bin assignment (PLAZA 5.0)

FtsH12-FtsHi subcomplex (1):
- OB04G22750

Malate dehydrogenase component (3):
- LOC102715412 (malate dehydrogenase, chloroplastic)
- LOC102722595 (malate dehydrogenase, chloroplastic-like)
- OB01G44680

MapMan bin: Protein translocation > chloroplast > inner envelope TIC translocation system > AAA-ATPase motor complex
Identifier: 23.1.3.4
Parent bin: Protein translocation > chloroplast > inner envelope TIC translocation system
Child terms with annotated genes: Protein translocation > chloroplast > inner envelope TIC translocation system > AAA-ATPase motor complex > FtsH12-FtsHi subcomplex (1); Protein translocation > chloroplast > inner envelope TIC translocation system > AAA-ATPase motor complex > malate dehydrogenase component (3)
